Organism: Enterovibrio nigricans DSM 22720. Proteins placed by automatic annotation (unreviewed entries).

Sub-pathway: D-glycero-alpha-D-manno-heptose 7-phosphate and D-glycero-beta-D-manno-heptose 7-phosphate from sedoheptulose 7-phosphate
Step 1 of 1: D-sedoheptulose-7-phosphate isomerase (EC 5.3.1.28). Genes: gmhA (SAMN02745132_00251, A0A1T4TXI5), gmhA (SAMN02745132_02078, A0A1T4UNJ9)
  2 D-sedoheptulose 7-phosphate = D-glycero-alpha-D-manno-heptose 7-phosphate + D-glycero-beta-D-manno-heptose 7-phosphate [RHEA:27489]

Pathway: D-glycero-D-manno-heptose 7-phosphate biosynthesis (carbohydrate biosynthesis) in Enterovibrio nigricans DSM 22720.
